Chorismate biosynthesis in Aquirufa rosea

Class: Metabolic intermediate biosynthesis. Proteins placed by automatic annotation (unreviewed entries).

Sub-pathway: chorismate from D-erythrose 4-phosphate and phosphoenolpyruvate
Step 3 of 7: 3-dehydroquinate dehydratase (EC 4.2.1.10). Genes: aroQ (ESB04_10905, A0A4V1M578)
  3-dehydroquinate = 3-dehydroshikimate + H2O [RHEA:21096]
Step 5 of 7: shikimate kinase (EC 2.7.1.71). Genes: aroK (ESB04_10965, A0A4Q1BXK7)
  shikimate + ATP = 3-phosphoshikimate + ADP + H(+) [RHEA:13121]
Step 6 of 7: 3-phosphoshikimate 1-carboxyvinyltransferase (EC 2.5.1.19). Genes: aroA (ESB04_04340, A0A4Q1C1A4)
  3-phosphoshikimate + phosphoenolpyruvate = 5-O-(1-carboxyvinyl)-3-phosphoshikimate + phosphate [RHEA:21256]
Step 7 of 7: chorismate synthase (EC 4.2.3.5). Genes: aroC (ESB04_04615, A0A4Q1C1M3)
  5-O-(1-carboxyvinyl)-3-phosphoshikimate = chorismate + phosphate [RHEA:21020]
